Organism: Populus trichocarpa
Source: MapMan bin assignment (PLAZA 5.0)

Component OST1 (4):
- LOC7463436 (dolichyl-diphosphooligosaccharide--protein glycosyltransferase subunit 1B)
- LOC7474556 (dolichyl-diphosphooligosaccharide--protein glycosyltransferase subunit 1A)
- LOC7479880 (dolichyl-diphosphooligosaccharide--protein glycosyltransferase subunit 1B)
- LOC7485655 (dolichyl-diphosphooligosaccharide--protein glycosyltransferase subunit 1A)

Component OST2 (2):
LOC18094121, LOC7456096

Component OST3/6 (1):
- LOC7485433 (probable dolichyl-diphosphooligosaccharide--protein glycosyltransferase subunit 3B)

Component OST4 (3):
- LOC18102729 (dolichyl-diphosphooligosaccharide--protein glycosyltransferase subunit 4A)
- LOC7457933 (dolichyl-diphosphooligosaccharide--protein glycosyltransferase subunit 4A)
- LOC7469815 (dolichyl-diphosphooligosaccharide--protein glycosyltransferase subunit 4A)

Component DGL1 (2):
LOC18099317, LOC7478008

Component HAP6 (2):
LOC7476927, LOC7479744

Component STT3 (3):
LOC18105627 LOC7454040 LOC7461551

MapMan bin: Protein modification > glycosylation > N-linked glycosylation > oligosaccharyl transferase (OST) complex
Identifier: 18.1.1.5
Parent bin: Protein modification > glycosylation > N-linked glycosylation
Child terms with annotated genes: Protein modification > glycosylation > N-linked glycosylation > oligosaccharyl transferase (OST) complex > component OST1 (4); Protein modification > glycosylation > N-linked glycosylation > oligosaccharyl transferase (OST) complex > component OST2 (2); Protein modification > glycosylation > N-linked glycosylation > oligosaccharyl transferase (OST) complex > component OST3/6 (1); Protein modification > glycosylation > N-linked glycosylation > oligosaccharyl transferase (OST) complex > component OST4 (3); Protein modification > glycosylation > N-linked glycosylation > oligosaccharyl transferase (OST) complex > component DGL1 (2); Protein modification > glycosylation > N-linked glycosylation > oligosaccharyl transferase (OST) complex > component HAP6 (2); Protein modification > glycosylation > N-linked glycosylation > oligosaccharyl transferase (OST) complex > component STT3 (3)
